EMBL GEMs Hippea maritima DSM 10411, a genome-scale metabolic model of Hippea maritima DSM 10411: subsystems with one or two reactions
The model file names no subsystems; reactions are grouped by the subsystem or pathway that their identifiers have in BiGG, VMH, KEGG or MetaCyc, so a group may be only a fragment of its pathway.

Aminosugars metabolism
1. Phosphoacetylglucosamine mutase (ACGAMPM), EC 5.4.2.3
   N-Acetyl-D-glucosamine 6-phosphate <-> N-Acetyl-D-glucosamine 1-phosphate  (cytosol)

Propanoate metabolism
1. Acetyl-CoA synthase (propionate) (ACS2), EC 6.2.1.17
   ATP + Coenzyme A + Propionate (n-C3:0) -> AMP + Propanoyl-CoA + Diphosphate  (cytosol)
   Genes: WP_013682511.1

Pyruvate Met
1. Acylphosphatase (2) (ACYP_2), EC 3.6.1.7
   Acetyl phosphate + H2O -> Acetate + H+ + Phosphate  (cytosol)
   Genes: WP_013681532.1

Nucleotides
1. Adenylate kinase (d form) (ADKd)
   DAMP + DATP <-> 2 DADP  (cytosol)
   Genes: WP_013682344.1
2. Sulfate adenylyltransferase (SADT), EC 2.7.7.4
   ATP + H+ + Sulfate -> Adenosine 5'-phosphosulfate + Diphosphate  (cytosol)
   Genes: WP_013682675.1 and WP_083809792.1

IMP Biosynthesis
1. Phosphoribosylaminoimidazole carboxylase (AIRCr), EC 4.1.1.21
   5-amino-1-(5-phospho-D-ribosyl)imidazole + CO2 <-> 5-amino-1-(5-phospho-D-ribosyl)imidazole-4-carboxylate + H+  (cytosol)
   Genes: WP_013681770.1

Tryptophan metabolism
1. Aldehyde dehydrogenase (indole-3-acetaldehyde, NAD) (ALDD20x), EC 1.2.1.3
   H2O + Nicotinamide adenine dinucleotide + Indole 3 acetaldehyde -> 2 H+ + Nicotinamide adenine dinucleotide - reduced + Indole 3 acetate  (cytosol)
2. Tryptophan transaminase (TRPTA), EC 2.6.1.27
   2-Oxoglutarate + L-Tryptophan <-> L-Glutamate + Indolepyruvate  (cytosol)
   Genes: WP_013682205.1 or WP_013682383.1

Phenylalanine, tyrosine and tryptophan biosynthesis
1. Anthranilate synthase 2 (ANS2), EC 4.1.3.27
   Chorismate + Ammonium -> Anthranilate + H+ + H2O + Pyruvate  (cytosol)
   Genes: WP_013682546.1 and WP_052297340.1

Aromatic Compound degradation
1. Benzaldehyde dehydrogenase (BZDH), EC 1.2.1.29
   H2O + Nicotinamide adenine dinucleotide + Benzaldehyde -> 2 H+ + Nicotinamide adenine dinucleotide - reduced + Benzoate  (cytosol)
   Genes: WP_013681868.1
2. VNDH 2 (VNDH_2), EC 1.2.1.64
   H2O + Nicotinamide adenine dinucleotide + 4-Hydroxybenzaldehyde -> 4-Hydroxybenzoate + 2 H+ + Nicotinamide adenine dinucleotide - reduced  (cytosol)
   Genes: WP_013681868.1

Cellulose Metabolism
1. Celluase (CELASE2)
   2 H2O + Cellulose (n=6 repeating units) -> 3 Cellobiose  (cytosol)
2. Cellobiose phosphorylase (CEPA), EC 2.4.1.20
   Phosphate + Cellobiose <-> D-Glucose 1-phosphate + D-Glucose  (cytosol)

Purine metabolism
1. Deoxyguanosine kinase (DGNSK), EC 2.7.1.113, 2.7.1.145, 2.7.1.74
   ATP + Deoxyguanosine -> ADP + DGMP + H+  (cytosol)

Folate biosynthesis
1. Dihydroneopterin aldolase (DHNPA_1)
   Dihydroneopterin -> Glycolaldehyde + 2 Amino 4 hydroxy 6 hydroxymethyl 7 8 dihydropteridine  (cytosol)
   Genes: WP_013682080.1
2. PABB, EC 2.6.1.85
   Chorismate + Ammonium -> 4-amino-4-deoxychorismate + H2O  (cytosol)

UTP/CTP de novo Synthesis
1. DHORD3, EC 1.3.3.1
   (S)-Dihydroorotate + Menaquinone 6 <-> Orotate + Menaquinol 6  (cytosol)

Riboflavin metabolism
1. GTP cyclohydrolase II (GTPCII)
   GTP + 3 H2O -> Formate + 2 H+ + Diphosphate + 2 5 Diamino 6 hydroxy 4 5 phosphoribosylamino pyrimidine  (cytosol)
2. Diaminohydroxyphosphoribosylaminopyrimidine deaminase (DHPPDA)
   H+ + H2O + 2 5 Diamino 6 hydroxy 4 5 phosphoribosylamino pyrimidine -> 5-Amino-6-(5'-phosphoribosylamino)uracil + Ammonium  (cytosol)
   Genes: WP_013682424.1

Fatty Acid Degradation
1. Fatty acid  CoA ligase  tetradecanoate (FACOAL140)
   ATP + Coenzyme A + Tetradecanoate (n-C14:0) -> AMP + Diphosphate + Tetradecanoyl-CoA (n-C14:0CoA)  (cytosol)
   Genes: WP_013681397.1 or WP_013682510.1

Carbohydrates and related molecules
1. FORAMD, EC 3.5.1.49
   H2O + Formamide -> Formate + Ammonium  (cytosol)

Galactose metabolism
1. Galactose 1 phosphate uridylyltransferase (GALT), EC 2.7.7.64
   Alpha-D-Galactose 1-phosphate + H+ + UTP <-> Diphosphate + UDPgalactose  (cytosol)
   Genes: WP_013681967.1

Membrane Metabolism
1. GGLUCT2
   5 L Glutamyl L alanine -> L-Alanine + 5-Oxoproline  (cytosol)

Methylglyoxal Metabolism
1. Hydroxyacylglutathione hydrolase (GLYOX), EC 3.1.2.6
   H2O + (R)-S-Lactoylglutathione -> Reduced glutathione + H+ + D-Lactate  (cytosol)
   Genes: WP_013682260.1
2. Methylglyoxal synthase (MGSA), EC 4.2.3.3
   Dihydroxyacetone phosphate -> Methylglyoxal + Phosphate  (cytosol)
   Genes: WP_013681194.1 (can also be spontaneous)

Calvin cycle/Pentose phosphate pathway
1. Glyoxalase I; Ni-dependent (GLYOX_1), EC 4.4.1.5
   (R)-S-Lactoylglutathione <-> Reduced glutathione + Methylglyoxal  (cytosol)

Other Amino Acid Metabolism
1. G glutamyltransferase (GTMLT), EC 2.3.2.2
   L-Alanine + Reduced glutathione -> Cys-Gly + 5 L Glutamyl L alanine  (cytosol)

Nitrite metabolism
1. Hydroxylamine reductase (HAMR), EC 1.7.99.1
   2 H+ + Nicotinamide adenine dinucleotide - reduced + Hydroxylamine -> H2O + Nicotinamide adenine dinucleotide + Ammonium  (cytosol)
   Genes: WP_013681143.1

Butanoate metabolism
1. HCO3 equilibration reaction (HCO3E), EC 4.2.1.1
   CO2 + H2O <-> H+ + Bicarbonate  (cytosol)
   Genes: none (spontaneous)

Respiratory chain
1. HYDA1
   2 H+ [cytosol] + H2 [extracellular space] + Menaquinone 6 [cytosol] -> 2 H+ [extracellular space] + Menaquinol 6 [cytosol]
   Genes: WP_013682099.1 and WP_013682100.1 and WP_013682101.1 and WP_013682102.1

Fructose and mannose metabolism
1. Mannose 1 phosphate guanylyltransferase (MAN1PT), EC 2.7.7.13
   GTP + H+ + D-Mannose 1-phosphate -> GDP-D-mannose + Diphosphate  (cytosol)
   Genes: WP_013681970.1 or WP_013682656.1

Inositol phosphate metabolism
1. Myo Inositol 1 phosphate synthase (MI1PS), EC 5.5.1.4
   D-Glucose 6-phosphate -> 1D-myo-Inositol 1-phosphate  (cytosol)

Nicotinate and nicotinamide metabolism
1. NAPRTase (NAPRT), EC 2.4.2.11
   H+ + Nicotinate + 5-Phospho-alpha-D-ribose 1-diphosphate -> Nicotinate D-ribonucleotide + Diphosphate  (cytosol)
   Genes: WP_013681191.1

Other
1. Ammomnium proton dissociation (NH3c)
   H+ + Ammonia <-> Ammonium  (cytosol)
   Genes: none (spontaneous)

Nitrogen metabolism
1. Nitrate reductase (Menaquinol-8) (periplasm) (NO3R2bpp), EC 1.7.99.4
   Menaquinol 8 [cytosol] + Nitrate [periplasm] -> Menaquinone 8 [cytosol] + H2O [periplasm] + Nitrite [periplasm]
2. Nitrite Reductase (Menaquinole-8, periplasm) (NTRIR4pp)
   3 Menaquinol 8 [cytosol] + 2 H+ [periplasm] + Nitrite [periplasm] -> 3 Menaquinone 8 [cytosol] + 2 H2O [periplasm] + Ammonium [periplasm]

Biomass and maintenance functions
1. Nucleoside-triphosphatase (ATP) (NTP1), EC 3.6.4.9
   ATP + H2O -> ADP + H+ + Phosphate  (cytosol)
   Genes: WP_013681498.1 or WP_013681559.1
2. ATP maintenance requirement (ATPM), EC 3.6.1.15, 3.6.1.3, 3.6.1.5
   ATP + H2O -> ADP + H+ + Phosphate  (cytosol)
   Genes: none (spontaneous)

Nitrate Reduction Pathway
1. Nitrite Reductase (hydroxylamine forming) (NTRIR5)
   5 H+ + Nitrite + 2 Ferredoxin (reduced form 4:2) -> H2O + 2 Ferredoxin (oxidized form 4:2) + Hydroxylamine  (cytosol)

Glutathione metabolism
1. 5-Oxoproline amidohydrolase (ATP-hydrolysing) (ir) (OPAH), EC 3.5.2.9
   ATP + 2 H2O + 5-Oxoproline -> ADP + L-Glutamate + H+ + Phosphate  (cytosol)
   Genes: WP_013681542.1

TCA cycle
1. Pyruvate carboxylase (PC), EC 6.4.1.1
   ATP + Bicarbonate + Pyruvate -> ADP + H+ + Oxaloacetate + Phosphate  (cytosol)
   Genes: WP_013681156.1 or WP_013681832.1
2. Pyruvate dehydrogenase (dihydrolipoamide dehydrogenase) reversible (PDHcr), EC 1.8.1.4
   Nicotinamide adenine dinucleotide + Dihydrolipoamide -> H+ + Nicotinamide adenine dinucleotide - reduced + Lipoamide  (cytosol)
   Genes: WP_013681409.1

Gluconeogenesis
1. Pyruvate dehydrogenase (lipoamide) (PDHa), EC 1.2.4.1
   H+ + Pyruvate + Lipoamide -> CO2 + S-Acetyldihydrolipoamide  (cytosol)
2. Pyruvate dehydrogenase (dihydrolipoamide) reversible (PDHbr), EC 2.3.1.12
   Coenzyme A + S-Acetyldihydrolipoamide <-> Acetyl-CoA + Dihydrolipoamide  (cytosol)

Nucleotides and nucleic acids
1. Phosphoribosylformylglycinamidine synthase (PRFGS_1), EC 6.3.5.3
   ATP + N2-Formyl-N1-(5-phospho-D-ribosyl)glycinamide + L-Glutamine + H2O -> ADP + 2-(Formamido)-N1-(5-phospho-D-ribosyl)acetamidine + L-Glutamate + 2 H+ + Phosphate  (cytosol)
   Genes: WP_013681828.1 and WP_013681854.1 and WP_013681855.1
2. Phosphoribosylaminoimidazole synthetase (PRAIS_1), EC 6.3.3.1
   ATP + 2-(Formamido)-N1-(5-phospho-D-ribosyl)acetamidine -> ADP + 5-amino-1-(5-phospho-D-ribosyl)imidazole + H+ + Phosphate  (cytosol)
   Genes: WP_041324220.1

Glycine, serine and threonine metabolism
1. SER AL (SER_AL), EC 4.3.1.19
   L-Serine -> H+ + Pyruvate + Ammonia  (cytosol)
   Genes: WP_013682190.1

Alanine, aspartate and glutamate metabolism
1. Serine-pyruvate aminotransferase (SPTc), EC 2.6.1.51
   Pyruvate + L-Serine <-> L-Alanine + Hydroxypyruvate  (cytosol)
   Genes: WP_013682642.1

Glyoxylate and dicarboxylate metabolism
1. Serine-glyoxilate aminotransferase (SPT_syn), EC 2.6.1.45
   Glyoxylate + L-Serine <-> Glycine + Hydroxypyruvate  (cytosol)

Oxidoreduction of electron transfer metabolites
1. Succinyl-coA reductase (NADPH) (SSCOARy), EC 1.2.1.76
   H+ + Nicotinamide adenine dinucleotide phosphate - reduced + Succinyl-CoA <-> Coenzyme A + Nicotinamide adenine dinucleotide phosphate + Succinic semialdehyde  (cytosol)

SUCC transport
1. Succinate transport via ABC system (SUCCabc)
   ATP [cytosol] + H2O [cytosol] + Succinate [extracellular space] -> ADP [cytosol] + H+ [cytosol] + Phosphate [cytosol] + Succinate [cytosol]
   Genes: WP_013681125.1

FUM transport
1. Succinate:fumarate antiporter (SUCFUMt)
   Succinate [cytosol] + Fumarate [extracellular space] <-> Fumarate [cytosol] + Succinate [extracellular space]

Sulfur metabolism
1. Thiosulfate Reductase (TSULR3e), EC 2.8.1.3
   2 Reduced glutathione + Thiosulfate <-> Oxidized glutathione + Hydrogen sulfide + Sulfite  (cytosol)
2. Sulfite reductase (ferredoxin dependent) (SULR3)
   8 H+ + Sulfite + 3 Ferredoxin (reduced form 4:2) -> 3 H2O + Hydrogen sulfide + 3 Ferredoxin (oxidized form 4:2)  (cytosol)

Lipopolysaccharide biosynthesis
1. DTDP-4-dehydrorhamnose reductase (TDPDRRr), EC 1.1.1.133
   DTDP-L-rhamnose + Nicotinamide adenine dinucleotide phosphate <-> DTDP-4-dehydro-6-deoxy-L-mannose + H+ + Nicotinamide adenine dinucleotide phosphate - reduced  (cytosol)
   Genes: WP_013682670.1

Cofactor and Prosthetic Group Metabolism
1. Hydrogen peroxide reductase (thioredoxin) (THIORDXi), EC 1.11.1.16
   Hydrogen peroxide + Reduced thioredoxin -> 2 H2O + Oxidized thioredoxin  (cytosol)
   Genes: (WP_013681430.1 and WP_013681628.1) or (WP_013681430.1 and WP_013682041.1)

ATP-driven transport
1. L-threonine transport via ABC system (THRabc)
   ATP [cytosol] + H2O [cytosol] + L-Threonine [extracellular space] -> ADP [cytosol] + H+ [cytosol] + Phosphate [cytosol] + L-Threonine [cytosol]
   Genes: WP_013681151.1 and WP_013681152.1 and WP_013681153.1 and WP_013681154.1 and WP_013681155.1